Riboflavin metabolism - Sellimonas caecigallum
KEGG pathway scag00740
Organism: Sellimonas caecigallum (Prokaryotes > Bacteria > Clostridia > Sellimonas)
Projected from a reference pathway through KEGG orthologs, so not all of it need apply to this organism.
Only part of this genome's gene assignments is listed here.
Class: Metabolism > Metabolism of cofactors and vitamins

Reactions:
* Dimethylallyl diphosphate => Dimethylallyl phosphate. Dimethylallyl diphosphate + H2O <=> Dimethylallyl phosphate + Orthophosphate (R12896, EC 3.6.1.-). Catalysed by ADP-ribose diphosphatase: ACI3DM_11395.
